One subsystem of EMBL GEMs Pseudomonas indica NBRC 103045, a genome-scale metabolic model of Pseudomonas indica NBRC 103045: 20 reactions and 28 genes.
The model file names no subsystems; reactions are grouped by the subsystem or pathway that their identifiers have in BiGG, VMH, KEGG or MetaCyc, so a group may be only a fragment of its pathway.

reaction | equation | compartment | EC | gene rule | PMID
Alcohol dehydrogenase (ethanol, NADP) | Ethanol + NADP+ ⇌ Acetaldehyde + H+ + NADPH | cytosol | 1.1.1.1, 1.1.1.184, 1.1.1.2 | WP_084335316.1 or WP_084336029.1 or WP_084336827.1 | -
Enolase | D-Glycerate 2-phosphate ⇌ H2O + Phosphoenolpyruvate | cytosol | 4.2.1.11 | WP_084337011.1 | -
Pyruvate kinase | ADP + H+ + Phosphoenolpyruvate → ATP + Pyruvate | cytosol | 2.7.1.40 | WP_084333573.1 or WP_084334601.1 or WP_084336480.1 | -
Pyruvate dehydrogenase | CoA + NAD+ + Pyruvate → Acetyl-CoA + CO2 + NADH | cytosol | 2.3.1.12 | WP_084332863.1 and WP_084332864.1 and WP_084333826.1 | -
Phosphoenolpyruvate synthase | ATP + H2O + Pyruvate → AMP + 2 H+ + Phosphoenolpyruvate + Phosphate | cytosol | 2.7.9.2 | WP_084333721.1 | -
Fructose-bisphosphate aldolase | D-Fructose 1,6-bisphosphate ⇌ Dihydroxyacetone phosphate + Glyceraldehyde 3-phosphate | cytosol | 4.1.2.13 | WP_084339792.1 | -
Triose-phosphate isomerase | Dihydroxyacetone phosphate ⇌ Glyceraldehyde 3-phosphate | cytosol | 5.3.1.1 | WP_084337222.1 | -
Glyceraldehyde-3-phosphate dehydrogenase | Glyceraldehyde 3-phosphate + NAD+ + Phosphate ⇌ 3-Phospho-D-glyceroyl phosphate + H+ + NADH | cytosol | 1.2.1.59 | WP_084333888.1 or WP_084334033.1 or WP_084334374.1 or WP_084337903.1 | -
Glyceraldehyde-3-phosphate dehydrogenase (NAD(P)+) (phosphorylating) | 3-Phospho-D-glyceroyl phosphate + H+ + NADPH → Glyceraldehyde 3-phosphate + NADP+ + Phosphate | cytosol | 1.2.1.59 | WP_084333888.1 | -
Phosphoglycerate kinase | 3-Phospho-D-glycerate + ATP ⇌ 3-Phospho-D-glyceroyl phosphate + ADP | cytosol | 2.7.2.3 | WP_084339796.1 | -
Fructose-bisphosphatase | D-Fructose 1,6-bisphosphate + H2O → D-Fructose 6-phosphate + Phosphate | cytosol | 3.1.3.11 | WP_084333011.1 | -
Glucose-6-phosphate isomerase | D-Glucose 6-phosphate ⇌ D-Fructose 6-phosphate | cytosol | 5.3.1.9 | WP_084335403.1 | -
Hexokinase (D-glucose:ATP) | ATP + D-Glucose → ADP + D-Glucose 6-phosphate + H+ | cytosol | 2.7.1.2 | WP_084334370.1 | -
Phosphoglycerate mutase | D-Glycerate 2-phosphate ⇌ 3-Phospho-D-glycerate | cytosol | 5.4.2.12 | WP_084335859.1 or WP_084339100.1 | -
1,4-alpha-glucan branching enzyme (glycogen -> bglycogen) | Glycogen → Branching glycogen | cytosol | 2.4.1.18 | WP_084335275.1 | -
Glycogen phosphorylase | Branching glycogen + Phosphate → D-Glucose 1-phosphate | cytosol | 2.4.1.1 | WP_084335838.1 | -
Glucose-1-phosphate adenylyltransferase | ATP + D-Glucose 1-phosphate + H+ → ADPglucose + Diphosphate | cytosol | 2.7.7.27 | - | -
Glycogen synthase (ADPGlc) | ADPglucose → ADP + Glycogen + H+ | cytosol | 2.4.1.21 | WP_084335294.1 or WP_084335415.1 | -
Glycogen phosphorylase | Glycogen + Phosphate → D-Glucose 1-phosphate | cytosol | - | WP_084335838.1 | -
Glycogen debranching enzyme (bglycogen -> glycogen) | Branching glycogen → Glycogen | cytosol | 2.4.1.18 | WP_084335299.1 | -

Genes: WP_084335316.1, WP_084336029.1, WP_084336827.1, WP_084337011.1, WP_084339792.1, WP_084333011.1, WP_084333888.1, WP_084334033.1, WP_084334374.1, WP_084337903.1, WP_084335275.1, WP_084335838.1, WP_084335294.1, WP_084335415.1, WP_084335299.1, WP_084334370.1, WP_084332863.1, WP_084332864.1, WP_084333826.1, WP_084335403.1, WP_084339796.1, WP_084335859.1, WP_084339100.1, WP_084333721.1, WP_084333573.1, WP_084334601.1, WP_084336480.1, WP_084337222.1

Subsystem: Glycolysis / Gluconeogenesis